EMBL GEMs Desulfovibrio hydrothermalis AM13 DSM 14728: NAD Metabolism
Organism: Desulfovibrio hydrothermalis AM13 DSM 14728
5 reactions and 3 genes.
The model file names no subsystems; reactions are grouped by the subsystem or pathway that their identifiers have in BiGG, VMH, KEGG or MetaCyc, so a group may be only a fragment of its pathway.

reaction | equation | compartment | EC | gene rule | PMID
NADS2: Nicotinate-mononucleotide adenylyltransferase | ATP + Deamino-NAD+ + L-Glutamine + H2O => AMP + L-Glutamate + H+ + Nicotinamide adenine dinucleotide + Diphosphate | cytosol | 6.3.5.1 | WP_015334742.1 or WP_015334920.1 | -
NMNHYD: Nicotinamide ribonucleotide phosphohydrolase | H2O + NMN => Phosphate + N Ribosylnicotinamide C11H15N2O5 | cytosol | 3.1.3.5 | - | -
PNP: Purine nucleoside phosphorylase | Phosphate + N Ribosylnicotinamide C11H15N2O5 <=> H+ + Nicotinamide + Alpha-D-Ribose 1-phosphate | cytosol | 2.4.2.1 | WP_015334764.1 | -
NP1: Nucleotide phosphatase | H+ + Nicotinate + Alpha-D-Ribose 1-phosphate => Phosphate + Nicotinate D-ribonucleoside | cytosol | 2.4.2.1 | WP_015334764.1 | -
NICRNS: Nicotinate D-ribonucleotide synthase (ATP) | ATP + Nicotinate D-ribonucleoside => ADP + H+ + Nicotinate D-ribonucleotide | cytosol | 2.7.1.173 | - | -

Genes: WP_015334742.1, WP_015334920.1, WP_015334764.1